Glycine, serine and threonine metabolism - Candidatus Cardinium hertigii
KEGG pathway cher00260
Organism: Candidatus Cardinium hertigii (Prokaryotes > Bacteria > Bacteroidota > Cardinium)
Genes are placed on KEGG's reference pathway by orthology. The organism may not use every step.
Class: Metabolism > Amino acid metabolism

Reactions
Glycine <=> L-Serine. 5,10-Methylenetetrahydrofolate + Glycine + H2O <=> Tetrahydrofolate + L-Serine (R00945, EC 2.1.2.1). Catalysed by glycine hydroxymethyltransferase: glyA_1 (DK880_00275), glyA_2 (DK880_00383).
Dihydrolipoylprotein => Lipoylprotein. Dihydrolipoylprotein + NAD+ <=> Lipoylprotein + NADH + H+ (R03815, EC 1.8.1.4). Catalysed by dihydrolipoyl dehydrogenase: lpd (DK880_00780).
L-Threonine <=> Glycine. L-Threonine <=> Glycine + Acetaldehyde (R00751, EC 4.1.2.48). Catalysed by threonine aldolase: ltaA_1 (DK880_00196), ltaA_2 (DK880_00197).
Glycine <=> L-Allothreonine. L-Allothreonine <=> Glycine + Acetaldehyde (R06171, EC 4.1.2.48). Catalysed by threonine aldolase: ltaA_1, ltaA_2.
L-Serine => Phosphatidylserine. CDP-diacylglycerol + L-Serine <=> CMP + Phosphatidylserine (R01800, EC 2.7.8.8). Catalysed by CDP-diacylglycerol---serine O-phosphatidyltransferase: DK880_00632.
